GMP biosynthesis in Muribaculum gordoncarteri

Class: Purine metabolism. Proteins placed by automatic annotation (unreviewed entries).

Sub-pathway: GMP from XMP (L-Gln route)
Step 1 of 1: GMP synthase (glutamine-hydrolyzing) (EC 6.3.5.2). Genes: guaA (E7746_10600, A0A4P7VPD6)
  XMP + L-glutamine + ATP + H2O = GMP + L-glutamate + AMP + diphosphate + 2 H(+) [RHEA:11680]
